Polypeptide chain elongation in Tepidicaulis marinus

Class: Protein biosynthesis. Proteins placed by automatic annotation (unreviewed entries).

Other members. Genes: efp (M2A_3079, A0A081BEW2)
